A KEGG organism pathway
Organism: Amycolatopsis orientalis (Prokaryotes > Bacteria > Actinomycetota > Amycolatopsis)
Genes are placed on KEGG's reference pathway by orthology. The organism may not use every step.

[Reactions]
  5-Methylphenazine-1-carboxylate => Pyocyanine. 5-Methylphenazine-1-carboxylate + NADH + Oxygen <=> Pyocyanine + NAD+ + CO2 + H2O (R11346, EC 1.14.13.218). Catalysed by 5-methylphenazine-1-carboxylate 1-monooxygenase: SD37_26575.
  Chorismate => Anthranilate. Chorismate + L-Glutamine <=> Anthranilate + Pyruvate + L-Glutamate (R00986, EC 4.1.3.27). Catalysed by anthranilate synthase component I: SD37_27535.
  Phenazine-1-carboxylate => 1-Hydroxyphenazine. Phenazine-1-carboxylate + NADH + Oxygen + H+ <=> 1-Hydroxyphenazine + NAD+ + CO2 + H2O (R11578, EC 1.14.13.218). Catalysed by 5-methylphenazine-1-carboxylate 1-monooxygenase: SD37_26575.

This pathway is Phenazine biosynthesis - Amycolatopsis orientalis.
KEGG pathway aori00405
Class: Metabolism > Biosynthesis of other secondary metabolites
